One subsystem of EMBL GEMs Photobacterium marinum AK15, a genome-scale metabolic model of Photobacterium marinum AK15: 4 reactions and 1 gene.
The model file names no subsystems; reactions are grouped by the subsystem or pathway that their identifiers have in BiGG, VMH, KEGG or MetaCyc, so a group may be only a fragment of its pathway.

- Acetyl-CoA + Decanoyl CoA <=> 3-Oxododecanoyl-CoA + Coenzyme A in the cytosol. Acetyl CoA C acyltransferase  decanoyl CoA (EC 2.3.1.16), no gene assigned.
- Acetyl-CoA + Dodecanoyl CoA n C120CoA <=> 3-Oxotetradecanoyl-CoA + Coenzyme A in the cytosol. Acetyl CoA C acyltransferase  dodecanoyl CoA, no gene assigned.
- Nicotinamide adenine dinucleotide + Decanoyl CoA <=> Trans-Dec-2-enoyl-CoA + H+ + Nicotinamide adenine dinucleotide - reduced in the cytosol. Acyl CoA dehydrogenase  decanoyl CoA (EC 1.1.1, 1.3.99.3), encoded by WP_007465610.1.
- Nicotinamide adenine dinucleotide + Dodecanoyl CoA n C120CoA <=> H+ + Nicotinamide adenine dinucleotide - reduced + Trans Dodec 2 enoyl CoA in the cytosol. Acyl CoA dehydrogenase  dodecanoyl CoA, encoded by WP_007465610.1.

Subsystem: Lipids